Organism: Pedococcus bigeumensis. Proteins placed by automatic annotation (unreviewed entries).

Member: phosphoenolpyruvate guanylyltransferase (EC 2.7.7.105). Genes: cofC (EAH86_13150, A0A502CU74)
  phosphoenolpyruvate + GTP + H(+) = enolpyruvoyl-2-diphospho-5'-guanosine + diphosphate [RHEA:30519]

Pathway: coenzyme F420 biosynthesis (cofactor biosynthesis) in Pedococcus bigeumensis.
